UDP-sugars interconversion

Organism: Dioscorea rotundata
Source: DrotundataCyc enzyme list, placed on PMN pathways by enzyme name (computationally predicted pathway/genome database)

Reactions in order:
[UDP-β-L-rhamnose biosynthesis]
1. UDP-α-D-glucose => H2O + UDP-4-dehydro-6-deoxy-α-D-glucose (EC 4.2.1.76; UDP-GLUCOSE-46-DEHYDRATASE-RXN)
2. UDP-4-dehydro-6-deoxy-α-D-glucose <=> UDP-4-dehydro-β-L-rhamnose (EC 5.1.3; RXN-18332)
3. UDP-4-dehydro-β-L-rhamnose + NADPH + H+ => UDP-β-L-rhamnose + NADP+ (EC 1.1.1; RXN-10740)
[UDP-α-D-glucuronate biosynthesis (from UDP-glucose)]
4. UDP-α-D-glucose + H2O + 2 NAD+ => UDP-α-D-glucuronate + 2 NADH + 3 H+ (EC 1.1.1.22; UGD-RXN)
   enzyme: UDP-glucose 6-dehydrogenase, encoded by DRNTG_32720, DRNTG_23497, DRNTG_13358, DRNTG_13359, DRNTG_16446, DRNTG_01621, DRNTG_25962, DRNTG_27352, DRNTG_27931, DRNTG_30073
[UDP-α-D-xylose biosynthesis]
5. UDP-α-D-glucuronate + H+ => UDP-α-D-xylose + CO2 (EC 4.1.1.35; UDP-GLUCURONATE-DECARBOXYLASE-RXN)
   enzyme: UDP-xylose synthase, encoded by DRNTG_09121, DRNTG_10608, DRNTG_19033, DRNTG_23549, DRNTG_23550, DRNTG_25609, DRNTG_26811, DRNTG_27546, DRNTG_27547, DRNTG_27548, DRNTG_06570, DRNTG_21700, DRNTG_06571, DRNTG_06965
[UDP-D-apiose biosynthesis (from UDP-D-glucuronate)]
6. H+ + UDP-α-D-glucuronate => UDP-D-apiose + CO2 (EC 4.1.1; RXN-7770)
[UDP-α-D-galacturonate biosynthesis I (from UDP-D-glucuronate)]
7. UDP-α-D-glucuronate => UDP-α-D-galacturonate (EC 5.1.3.6; UDP-GLUCURONATE-4-EPIMERASE-RXN)
   enzyme: UDP-glucuronate 4-epimerase, encoded by DRNTG_31950, DRNTG_10110, DRNTG_15261, DRNTG_15262, DRNTG_16163, DRNTG_25671, DRNTG_25672, DRNTG_21052, DRNTG_29291
[UDP-β-L-arabinose biosynthesis I (from UDP-α-D-xylose)]
8. UDP-α-D-xylose <=> UDP-β-L-arabinopyranose (EC 5.1.3.5; UDP-ARABINOSE-4-EPIMERASE-RXN)
   enzyme: UDP-xylose 4-epimerase, encoded by DRNTG_35080, DRNTG_16656, DRNTG_16659, DRNTG_21287, DRNTG_28233, DRNTG_31327

Genes (39): DRNTG_32720, DRNTG_23497, DRNTG_13358, DRNTG_13359, DRNTG_16446, DRNTG_01621, DRNTG_25962, DRNTG_27352, DRNTG_27931, DRNTG_30073, DRNTG_09121, DRNTG_10608, DRNTG_19033, DRNTG_23549, DRNTG_23550, DRNTG_25609, DRNTG_26811, DRNTG_27546, DRNTG_27547, DRNTG_27548, DRNTG_06570, DRNTG_21700, DRNTG_06571, DRNTG_06965, DRNTG_31950, DRNTG_10110, DRNTG_15261, DRNTG_15262, DRNTG_16163, DRNTG_25671, DRNTG_25672, DRNTG_21052, DRNTG_29291, DRNTG_35080, DRNTG_16656, DRNTG_16659, DRNTG_21287, DRNTG_28233, DRNTG_31327

Identifier: PWY-5114
Pathway class: Metabolite Interconversion; UDP-sugar Biosynthesis
Sub-pathways: UDP-α-D-galacturonate biosynthesis I (from UDP-D-glucuronate); UDP-α-D-xylose biosynthesis; UDP-β-L-arabinose biosynthesis I (from UDP-α-D-xylose)
Linked pathways: UDP-α-D-galacturonate -> UDP-α-D-galacturonate biosynthesis II (from D-galacturonate); UDP-β-L-arabinopyranose -> UDP-β-L-arabinose biosynthesis II (from β-L-arabinose)
Evidence in the reference record: computational

Summary (from the reference record of this pathway):
This super-pathway shows the interconnectivity of UDP-sugars in plants. For additional details on the various sugars, see the individual subpathways.
